Gluconeogenesis in Hoylesella timonensis CRIS 5C-B1

Class: Carbohydrate biosynthesis. Proteins placed by automatic annotation (unreviewed entries).

Member: fructose-bisphosphatase (EC 3.1.3.11). Genes: fbp (HMPREF9019_0849, D1W175)
  beta-D-fructose 1,6-bisphosphate + H2O = beta-D-fructose 6-phosphate + phosphate [RHEA:11064]
Member: glucose-6-phosphate isomerase (EC 5.3.1.9). Genes: pgi (HMPREF9019_0018, D1W029)
  alpha-D-glucose 6-phosphate = beta-D-fructose 6-phosphate [RHEA:11816]
Member: triose-phosphate isomerase (EC 5.3.1.1). Genes: tpiA (HMPREF9019_1924, D1VXT9)
  D-glyceraldehyde 3-phosphate = dihydroxyacetone phosphate [RHEA:18585]
Member: phosphoenolpyruvate carboxykinase (ATP) (EC 4.1.1.49). Genes: pckA (HMPREF9019_1341, D1W0L7)
  oxaloacetate + ATP = phosphoenolpyruvate + ADP + CO2 [RHEA:18617]
